Organism: Flavobacterium beibuense. Proteins placed by automatic annotation (unreviewed entries).

Sub-pathway: AMP from IMP
Step 1 of 2: adenylosuccinate synthase (EC 6.3.4.4). Genes: purA (NU09_2763, A0A444W882)
  IMP + L-aspartate + GTP = N(6)-(1,2-dicarboxyethyl)-AMP + GDP + phosphate + 2 H(+) [RHEA:15753]
Step 2 of 2: adenylosuccinate lyase (EC 4.3.2.2). Genes: NU09_2014 (A0A444WAS9)
  (2S)-2-[5-amino-1-(5-phospho-beta-D-ribosyl)imidazole-4-carboxamido]succinate = 5-amino-1-(5-phospho-beta-D-ribosyl)imidazole-4-carboxamide + fumarate [RHEA:23920]
  N(6)-(1,2-dicarboxyethyl)-AMP = fumarate + AMP [RHEA:16853]

Pathway: AMP biosynthesis via de novo pathway (purine metabolism) in Flavobacterium beibuense.
